Protein homeostasis > ubiquitin-proteasome system > 26S proteasome > 20S core particle > beta-type components > component beta type-7
Solanum lycopersicum, MapMan bin assignment (PLAZA 5.0)

Identifier: 19.2.5.1.2.7
Parent bin: Protein homeostasis > ubiquitin-proteasome system > 26S proteasome > 20S core particle > beta-type components

Genes assigned to this bin (1):
- LOC101251952 (proteasome subunit beta type-4)
